NADH dehydrogenase in Chamaesiphon minutus PCC 6605

Genome GCF_000317145.1 (Cyanobacteriota); 13 of 15 orthologous groups present.

- NuoB, NADH:ubiquinone oxidoreductase 20 kD subunit (chain B) or related Fe-S oxidoreductase (COG0377; EC 7.1.1.2): CHA6605_RS02070 (WP_232432165.1, 241 aa)
  a ubiquinone + NADH + 5 H(+)(in) = a ubiquinol + NAD(+) + 4 H(+)(out)
- NuoD, NADH:ubiquinone oxidoreductase 49 kD subunit (chain D) (COG0649; EC 7.1.1.2): CHA6605_RS13445 (WP_015159988.1, 394 aa), CHA6605_RS18035 (WP_015160837.1, 394 aa)
  a ubiquinone + NADH + 5 H(+)(in) = a ubiquinol + NAD(+) + 4 H(+)(out)
- NuoK, NADH:ubiquinone oxidoreductase subunit 11 or 4L (chain K) (COG0713; EC 7.1.1.2): CHA6605_RS02795 (WP_015158031.1, 104 aa)
  a ubiquinone + NADH + 5 H(+)(in) = a ubiquinol + NAD(+) + 4 H(+)(out)
- NuoA, NADH:ubiquinone oxidoreductase subunit 3 (chain A) (COG0838; EC 7.1.1.2): CHA6605_RS02065 (WP_015157893.1, 120 aa)
  a ubiquinone + NADH + 5 H(+)(in) = a ubiquinol + NAD(+) + 4 H(+)(out)
- NuoJ, NADH:ubiquinone oxidoreductase subunit 6 (chain J) (COG0839; EC 7.1.1.2): CHA6605_RS02790 (WP_015158030.1, 196 aa)
  a ubiquinone + NADH + 5 H(+)(in) = a ubiquinol + NAD(+) + 4 H(+)(out)
- NuoC, NADH:ubiquinone oxidoreductase 27 kD subunit (chain C) (COG0852; EC 7.1.1.2): CHA6605_RS02075 (WP_015157895.1, 179 aa)
  a ubiquinone + NADH + 5 H(+)(in) = a ubiquinol + NAD(+) + 4 H(+)(out)
- NuoH, NADH:ubiquinone oxidoreductase subunit 1 (chain H) (COG1005; EC 7.1.1.2): CHA6605_RS02780 (WP_015158028.1, 372 aa)
  a ubiquinone + NADH + 5 H(+)(in) = a ubiquinol + NAD(+) + 4 H(+)(out)
- NuoN, NADH:ubiquinone oxidoreductase subunit 2 (chain N) (COG1007; EC 7.1.1.2): CHA6605_RS25880 (WP_015162329.1, 510 aa)
  a ubiquinone + NADH + 5 H(+)(in) = a ubiquinol + NAD(+) + 4 H(+)(out)
- NuoM, NADH:ubiquinone oxidoreductase subunit 4 (chain M) (COG1008; EC 7.1.1.2): CHA6605_RS02325 (WP_015157943.1, 494 aa), CHA6605_RS20960 (WP_015161390.1, 500 aa), CHA6605_RS21950 (WP_015161572.1, 529 aa), CHA6605_RS23335 (WP_015161833.1, 538 aa)
  a ubiquinone + NADH + 5 H(+)(in) = a ubiquinol + NAD(+) + 4 H(+)(out)
- NuoL, Membrane H+-translocase/NADH:ubiquinone oxidoreductase subunit 5 (chain L)/Multisubunit Na+/H+ antiporter, MnhA subunit (COG1009; EC 7.1.1.2): CHA6605_RS02335 (WP_015157945.1, 610 aa), CHA6605_RS19335 (WP_015161087.1, 674 aa), CHA6605_RS20965 (WP_015161391.1, 612 aa)
  a ubiquinone + NADH + 5 H(+)(in) = a ubiquinol + NAD(+) + 4 H(+)(out)
- NuoG, NADH dehydrogenase/NADH:ubiquinone oxidoreductase 75 kD subunit (chain G) (COG1034; EC 7.1.1.2): CHA6605_RS14490 (WP_015160197.1, 80 aa), CHA6605_RS24500 (WP_015162068.1, 78 aa)
  a ubiquinone + NADH + 5 H(+)(in) = a ubiquinol + NAD(+) + 4 H(+)(out)
- NuoI, Formate hydrogenlyase subunit 6/NADH:ubiquinone oxidoreductase 23 kD subunit (chain I) (COG1143; EC 7.1.1.2): CHA6605_RS02785 (WP_181243965.1, 183 aa), CHA6605_RS14090 (WP_015160117.1, 75 aa), CHA6605_RS17780 (WP_015160793.1, 134 aa)
  a ubiquinone + NADH + 5 H(+)(in) = a ubiquinol + NAD(+) + 4 H(+)(out)
- NuoE, NADH:ubiquinone oxidoreductase 24 kD subunit (chain E) (COG1905; EC 7.1.1.2): CHA6605_RS10880 (WP_015159509.1, 211 aa), CHA6605_RS15675 (WP_015160405.1, 206 aa)
  a ubiquinone + NADH + 5 H(+)(in) = a ubiquinol + NAD(+) + 4 H(+)(out)
Not found in this genome: NuoF (COG1894), NDUFA12 (COG3761)
